Organism: Eragrostis curvula
Source: MapMan bin assignment (PLAZA 5.0)

Genes assigned to this bin (2):
- EJB05_16714
- EJB05_48065

MapMan bin: Protein translocation > nucleus > nucleocytoplasmic transport > RanGDP-specific nuclear import factor (NTF2)
Identifier: 23.5.1.6
Parent bin: Protein translocation > nucleus > nucleocytoplasmic transport
